Pathway: Porphyrin metabolism - Psychrobacillus psychrodurans
KEGG pathway ppsn00860
Organism: Psychrobacillus psychrodurans (Prokaryotes > Bacteria > Bacilli > Psychrobacillus)
Genes are placed on KEGG's reference pathway by orthology. The organism may not use every step.
Class: Metabolism > Metabolism of cofactors and vitamins

Porphyrins are a group of chemical compounds with the backbone ring structure consisting of four linked pyrrole units. Metal complexes of porphyrins, as well as those of corrinoids with the one-carbon shorter ring structure, play important biological roles. They include iron-containing heme, magnesium-containing chlorophyll, nickel-containing coenzyme F430 and cobalt-containing cobamide (such as vitamin B12 coenzyme) as shown in this map.

Heme biosynthesis, bacteria, glutamyl-tRNA => coproporphyrin III => heme (module M00926, complete in this genome)
(1) L-Glutamyl-tRNA(Glu) => (S)-4-Amino-5-oxopentanoate. L-Glutamyl-tRNA(Glu) + NADPH + H+ <=> (S)-4-Amino-5-oxopentanoate + tRNA(Glu) + NADP+ (R04109, EC 1.2.1.70). Catalysed by glutamyl-tRNA reductase: hemA (ACQCPR_11830).
(2) (S)-4-Amino-5-oxopentanoate => 5-Aminolevulinate. 5-Aminolevulinate <=> (S)-4-Amino-5-oxopentanoate (R02272, EC 5.4.3.8). Catalysed by glutamate-1-semialdehyde 2,1-aminomutase: hemL (ACQCPR_11805), ACQCPR_15260.
(3) 5-Aminolevulinate => Porphobilinogen. 2 5-Aminolevulinate <=> Porphobilinogen + 2 H2O (R00036, EC 4.2.1.24). Catalysed by porphobilinogen synthase: hemB (ACQCPR_11810).
(4) Porphobilinogen => Hydroxymethylbilane. 4 Porphobilinogen + H2O <=> Hydroxymethylbilane + 4 Ammonia (R00084, EC 2.5.1.61). Catalysed by hydroxymethylbilane synthase: hemC (ACQCPR_11820).
(5) Hydroxymethylbilane => Uroporphyrinogen III. Hydroxymethylbilane <=> Uroporphyrinogen III + H2O (R03165, EC 4.2.1.75). Catalysed by uroporphyrinogen-III synthase: ACQCPR_11815.
(6) Uroporphyrinogen III => Coproporphyrinogen III. Uroporphyrinogen III <=> Coproporphyrinogen III + 4 CO2 (R03197, EC 4.1.1.37). Catalysed by uroporphyrinogen decarboxylase: hemE (ACQCPR_14815).
(7) Coproporphyrinogen III => Coproporphyrin III. Coproporphyrinogen III + 3 Oxygen <=> Coproporphyrin III + 3 Hydrogen peroxide (R04178, EC 1.3.3.15). Catalysed by protoporphyrinogen/coproporphyrinogen III oxidase: ACQCPR_16365.
(8) Coproporphyrin III => Fe-coproporphyrin III. Fe-coproporphyrin III + 2 H+ <=> Coproporphyrin III + Fe2+ (R11329, EC 4.99.1.9). Catalysed by protoporphyrin/coproporphyrin ferrochelatase: hemH (ACQCPR_14810).
(9) Fe-coproporphyrin III => Heme. Fe-coproporphyrin III + 2 Hydrogen peroxide <=> Heme + 2 CO2 + 4 H2O (R11522, EC 1.3.98.5). Catalysed by hydrogen peroxide-dependent heme synthase: hemQ (ACQCPR_03225).

Heme biosynthesis, plants and bacteria, glutamate => heme (module M00121, partly present)
(1) L-Glutamate => L-Glutamyl-tRNA(Glu). Reaction R05578. No gene is listed for this step.
(2) L-Glutamyl-tRNA(Glu) => (S)-4-Amino-5-oxopentanoate. Reaction R04109 (hemA), as in step 1 of module M00926.
(3) (S)-4-Amino-5-oxopentanoate => 5-Aminolevulinate. Reaction R02272 (hemL, ACQCPR_15260), as in step 2 of module M00926.
(4) 5-Aminolevulinate => Porphobilinogen. Reaction R00036 (hemB), as in step 3 of module M00926.
(5) Porphobilinogen => Hydroxymethylbilane. Reaction R00084 (hemC), as in step 4 of module M00926.
(6) Hydroxymethylbilane => Uroporphyrinogen III. Reaction R03165 (ACQCPR_11815), as in step 5 of module M00926.
(7) Uroporphyrinogen III => Coproporphyrinogen III. Reaction R03197 (hemE), as in step 6 of module M00926.
(8) Coproporphyrinogen III => Protoporphyrinogen IX. Coproporphyrinogen III + 2 S-Adenosyl-L-methionine <=> Protoporphyrinogen IX + 2 CO2 + 2 L-Methionine + 2 5'-Deoxyadenosine (R06895, EC 1.3.98.3). Catalysed by oxygen-independent coproporphyrinogen III oxidase: hemW (ACQCPR_11290).
(9) Protoporphyrinogen IX => Protoporphyrin. Protoporphyrinogen IX + 3 Oxygen <=> Protoporphyrin + 3 Hydrogen peroxide (R03222, EC 1.3.3.4). Catalysed by protoporphyrinogen/coproporphyrinogen III oxidase: ACQCPR_16365.
(10) Protoporphyrin => Heme. Protoporphyrin + Fe2+ <=> Heme + 2 H+ (R00310, EC 4.98.1.1). Catalysed by protoporphyrin/coproporphyrin ferrochelatase: hemH.

Cobalamin biosynthesis, cobyrinate a,c-diamide => cobalamin (module M00122, partly present)
(1) Cob(II)yrinate a,c diamide => Adenosyl cobyrinate a,c diamide. 2 ATP + 2 Cob(II)yrinate a,c diamide + [Reduced NADPH---hemoprotein reductase] <=> 2 Triphosphate + 2 Adenosyl cobyrinate a,c diamide + [Oxidized NADPH---hemoprotein reductase] (R12184, EC 2.5.1.17). Catalysed by cob(I)alamin adenosyltransferase: ACQCPR_03350.
(2) Adenosyl cobyrinate a,c diamide => Adenosyl cobyrinate hexaamide. Adenosyl cobyrinate a,c diamide + 4 L-Glutamine + 4 ATP + 4 H2O <=> Adenosyl cobyrinate hexaamide + 4 L-Glutamate + 4 Orthophosphate + 4 ADP (R05225, EC 6.3.5.10). Catalysed by adenosylcobyric acid synthase: ACQCPR_03330.
(3) Adenosyl cobyrinate hexaamide => Adenosyl cobinamide. ATP + Adenosyl cobyrinate hexaamide + (R)-1-Aminopropan-2-ol <=> ADP + Orthophosphate + Adenosyl cobinamide (R07302, EC 6.3.1.10). Catalysed by adenosylcobinamide-phosphate synthase: cbiB (ACQCPR_03315).
(4) Adenosyl cobinamide => Adenosyl cobinamide phosphate. Adenosyl cobinamide + ATP <=> Adenosyl cobinamide phosphate + ADP (R05221, EC 2.7.1.156). Catalysed by adenosylcobinamide kinase / adenosylcobinamide-phosphate guanylyltransferase: ACQCPR_03325. Alternatively: Adenosyl cobinamide + GTP <=> Adenosyl cobinamide phosphate + GDP (R06558, EC 2.7.1.156). Catalysed by adenosylcobinamide kinase / adenosylcobinamide-phosphate guanylyltransferase: ACQCPR_03325.
* Alternative to steps 3-4: Adenosyl cobyrinate hexaamide => Adenosyl cobinamide phosphate. Adenosyl cobyrinate hexaamide + D-1-Aminopropan-2-ol O-phosphate + ATP <=> Adenosyl cobinamide phosphate + ADP + Orthophosphate (R06529, EC 6.3.1.10). Catalysed by adenosylcobinamide-phosphate synthase: cbiB.
(5) Adenosyl cobinamide phosphate => Adenosine-GDP-cobinamide. Adenosyl cobinamide phosphate + GTP <=> Adenosine-GDP-cobinamide + Diphosphate (R05222, EC 2.7.7.62). Catalysed by adenosylcobinamide kinase / adenosylcobinamide-phosphate guanylyltransferase: ACQCPR_03325.
(6) New starting compound: Dimethylbenzimidazole => N1-(5-Phospho-alpha-D-ribosyl)-5,6-dimethylbenzimidazole. Reaction R04148. No gene is listed for this step.
(7) N1-(5-Phospho-alpha-D-ribosyl)-5,6-dimethylbenzimidazole => alpha-Ribazole. N1-(5-Phospho-alpha-D-ribosyl)-5,6-dimethylbenzimidazole + H2O <=> alpha-Ribazole + Orthophosphate (R04594, EC 3.1.3.73). Catalysed by alpha-ribazole phosphatase: ACQCPR_03340.
(8) Adenosine-GDP-cobinamide + alpha-Ribazole => Cobamide coenzyme. Cobamide coenzyme + GMP <=> Adenosine-GDP-cobinamide + alpha-Ribazole (R05223, EC 2.7.8.26). Catalysed by adenosylcobinamide-GDP ribazoletransferase: cobS (ACQCPR_03335).

Further reactions
* Fe-coproporphyrin III => Heme. Fe-coproporphyrin III + 2 S-Adenosyl-L-methionine <=> Heme + 2 CO2 + 2 5'-Deoxyadenosine + 2 L-Methionine (R12002, EC 1.3.98.6). Catalysed by AdoMet-dependent heme synthase: ACQCPR_15710.
* Cob(I)yrinate a,c diamide => Adenosyl cobyrinate a,c diamide. Cob(I)yrinate a,c diamide + ATP <=> Adenosyl cobyrinate a,c diamide + Triphosphate (R05220, EC 2.5.1.17). Catalysed by cob(I)alamin adenosyltransferase: ACQCPR_03350.
* Uroporphyrinogen I => Coproporphyrinogen I. Uroporphyrinogen I <=> Coproporphyrinogen I + 4 CO2 (R04972, EC 4.1.1.37). Catalysed by uroporphyrinogen decarboxylase: hemE.
* Heme => Heme O. Heme + H2O + trans,trans-Farnesyl diphosphate <=> Heme O + Diphosphate (R07411, EC 2.5.1.141). Catalysed by heme o synthase: cyoE (ACQCPR_05825).
* Heme O => Heme A. Heme O + H2O + 2 Acceptor <=> Heme A + 2 Reduced acceptor (R07412, EC 1.17.99.9). Catalysed by heme a synthase: ACQCPR_05820.
* Heme => 5-Oxo-delta-bilirubin + Fe2+. Heme + 5 Reduced acceptor + 4 Oxygen <=> 5-Oxo-delta-bilirubin + Fe2+ + Formaldehyde + 5 Acceptor + 4 H2O (R10468, EC 1.14.99.48). Catalysed by heme oxygenase (staphylobilin-producing): ACQCPR_17730.
* Cob(I)alamin => Cobamide coenzyme. ATP + Cob(I)alamin <=> Triphosphate + Cobamide coenzyme (R01492, EC 2.5.1.17). Catalysed by cob(I)alamin adenosyltransferase: ACQCPR_03350.
* Cobinamide => Adenosyl cobinamide. ATP + Cobinamide <=> Triphosphate + Adenosyl cobinamide (R07268, EC 2.5.1.17). Catalysed by cob(I)alamin adenosyltransferase: ACQCPR_03350.

Modules complete in this genome
* Heme biosynthesis, bacteria, glutamyl-tRNA => coproporphyrin III => heme (M00926)
